A KEGG organism pathway
Organism: Marinobacter sp. JH2 (Prokaryotes > Bacteria > other Gammaproteobacteria > Marinobacter)
Projected from a reference pathway through KEGG orthologs, so not all of it need apply to this organism.

Reaction sequence 1:
1) L-Leucine <=> 4-Methyl-2-oxopentanoate. L-Leucine + 2-Oxoglutarate <=> 4-Methyl-2-oxopentanoate + L-Glutamate (R01090, EC 2.6.1.42). Catalysed by branched-chain amino acid aminotransferase: ilvE (MARI_22740).
2) 4-Methyl-2-oxopentanoate + Enzyme N6-(lipoyl)lysine => [Dihydrolipoyllysine-residue (2-methylpropanoyl)transferase] S-(3-methylbutanoyl)dihydrolipoyllysine. 4-Methyl-2-oxopentanoate + Thiamin diphosphate <=> 3-Methyl-1-hydroxybutyl-ThPP + CO2 (R07601, EC 1.2.4.4). Catalysed by 2-oxoisovalerate dehydrogenase E1 component subunit alpha: pdhA (MARI_19300); 2-oxoisovalerate dehydrogenase E1 component subunit beta: pdhB (MARI_19290). Then: 3-Methyl-1-hydroxybutyl-ThPP + Enzyme N6-(lipoyl)lysine <=> [Dihydrolipoyllysine-residue (2-methylpropanoyl)transferase] S-(3-methylbutanoyl)dihydrolipoyllysine + Thiamin diphosphate (R07602, EC 1.2.4.4). Catalysed by 2-oxoisovalerate dehydrogenase E1 component subunit alpha: pdhA; 2-oxoisovalerate dehydrogenase E1 component subunit beta: pdhB.
3) [Dihydrolipoyllysine-residue (2-methylpropanoyl)transferase] S-(3-methylbutanoyl)dihydrolipoyllysine => 3-Methylbutanoyl-CoA + Enzyme N6-(dihydrolipoyl)lysine. 3-Methylbutanoyl-CoA + Enzyme N6-(dihydrolipoyl)lysine <=> CoA + [Dihydrolipoyllysine-residue (2-methylpropanoyl)transferase] S-(3-methylbutanoyl)dihydrolipoyllysine (R04097, EC 2.3.1.168). Catalysed by 2-oxoisovalerate dehydrogenase E2 component (dihydrolipoyl transacylase): bkdB (MARI_19280).
4) Enzyme N6-(dihydrolipoyl)lysine => Enzyme N6-(lipoyl)lysine. Enzyme N6-(dihydrolipoyl)lysine + NAD+ <=> Enzyme N6-(lipoyl)lysine + NADH + H+ (R07618, EC 1.8.1.4). Catalysed by dihydrolipoyl dehydrogenase: lpd (MARI_09090), pdhD (MARI_31720).
5) From the product of step 3: 3-Methylbutanoyl-CoA => 3-Methylcrotonyl-CoA. 3-Methylbutanoyl-CoA + FAD <=> 3-Methylcrotonyl-CoA + FADH2 (R04095, EC 1.3.8.4, 1.3.8.7). Catalysed by acyl-CoA dehydrogenase: acdA_2 (MARI_10000), carC (MARI_11810), mmgC_2 (MARI_18370), bbsG (MARI_19490), mmgC_5 (MARI_32110); isovaleryl-CoA dehydrogenase: mmgC_3 (MARI_18410).
6) 3-Methylcrotonyl-CoA => 3-Methylglutaconyl-CoA. ATP + 3-Methylcrotonyl-CoA + HCO3- <=> ADP + Orthophosphate + 3-Methylglutaconyl-CoA (R04138, EC 6.4.1.4). Catalysed by 3-methylcrotonyl-CoA carboxylase alpha subunit: accA1_2 (MARI_18440); 3-methylcrotonyl-CoA carboxylase beta subunit: MARI_18420.
7) 3-Methylglutaconyl-CoA <=> (S)-3-Hydroxy-3-methylglutaryl-CoA. (S)-3-Hydroxy-3-methylglutaryl-CoA <=> 3-Methylglutaconyl-CoA + H2O (R02085, EC 4.2.1.18). Catalysed by methylglutaconyl-CoA hydratase: paaF_1 (MARI_18430).
8) (S)-3-Hydroxy-3-methylglutaryl-CoA => Acetoacetate. (S)-3-Hydroxy-3-methylglutaryl-CoA <=> Acetyl-CoA + Acetoacetate (R01360, EC 4.1.3.4). Catalysed by hydroxymethylglutaryl-CoA lyase: liuE (MARI_18450).

Further reactions:
- L-Leucine <=> 4-Methyl-2-oxopentanoate. L-Leucine + H2O + NAD+ <=> 4-Methyl-2-oxopentanoate + Ammonia + NADH + H+ (R01088, EC 1.4.1.9). Catalysed by leucine dehydrogenase: ldh (MARI_02360).
- 3-Methyl-2-oxobutanoic acid + Thiamin diphosphate => 2-Methyl-1-hydroxypropyl-ThPP. 3-Methyl-2-oxobutanoic acid + Thiamin diphosphate <=> 2-Methyl-1-hydroxypropyl-ThPP + CO2 (R07599, EC 1.2.4.4). Catalysed by 2-oxoisovalerate dehydrogenase E1 component subunit alpha: pdhA; 2-oxoisovalerate dehydrogenase E1 component subunit beta: pdhB.
- 2-Methyl-1-hydroxypropyl-ThPP + Enzyme N6-(lipoyl)lysine <=> [Dihydrolipoyllysine-residue (2-methylpropanoyl)transferase] S-(2-methylpropanoyl)dihydrolipoyllysine + Thiamin diphosphate (R07600, EC 1.2.4.4). Catalysed by 2-oxoisovalerate dehydrogenase E1 component subunit alpha: pdhA; 2-oxoisovalerate dehydrogenase E1 component subunit beta: pdhB.
- (S)-3-Methyl-2-oxopentanoic acid + Thiamin diphosphate => 2-Methyl-1-hydroxybutyl-ThPP. (S)-3-Methyl-2-oxopentanoic acid + Thiamin diphosphate <=> 2-Methyl-1-hydroxybutyl-ThPP + CO2 (R07603, EC 1.2.4.4). Catalysed by 2-oxoisovalerate dehydrogenase E1 component subunit alpha: pdhA; 2-oxoisovalerate dehydrogenase E1 component subunit beta: pdhB.
- Enzyme N6-(lipoyl)lysine + 2-Methyl-1-hydroxybutyl-ThPP => [Dihydrolipoyllysine-residue (2-methylpropanoyl)transferase] S-(2-methylbutanoyl)dihydrolipoyllysine + Thiamin diphosphate. 2-Methyl-1-hydroxybutyl-ThPP + Enzyme N6-(lipoyl)lysine <=> [Dihydrolipoyllysine-residue (2-methylpropanoyl)transferase] S-(2-methylbutanoyl)dihydrolipoyllysine + Thiamin diphosphate (R07604, EC 1.2.4.4). Catalysed by 2-oxoisovalerate dehydrogenase E1 component subunit alpha: pdhA; 2-oxoisovalerate dehydrogenase E1 component subunit beta: pdhB.
- [Dihydrolipoyllysine-residue (2-methylpropanoyl)transferase] S-(2-methylbutanoyl)dihydrolipoyllysine => (S)-2-Methylbutanoyl-CoA + Enzyme N6-(dihydrolipoyl)lysine. (S)-2-Methylbutanoyl-CoA + Enzyme N6-(dihydrolipoyl)lysine <=> CoA + [Dihydrolipoyllysine-residue (2-methylpropanoyl)transferase] S-(2-methylbutanoyl)dihydrolipoyllysine (R03174, EC 2.3.1.168). Catalysed by 2-oxoisovalerate dehydrogenase E2 component (dihydrolipoyl transacylase): bkdB.
- (S)-2-Methylbutanoyl-CoA => 2-Methylbut-2-enoyl-CoA. (S)-2-Methylbutanoyl-CoA + Acceptor <=> 2-Methylbut-2-enoyl-CoA + Reduced acceptor (R03172, EC 1.3.8.7). Catalysed by acyl-CoA dehydrogenase: acdA_2, carC, mmgC_2, bbsG, mmgC_5.
- 2-Methylbut-2-enoyl-CoA => (2S,3S)-3-Hydroxy-2-methylbutanoyl-CoA. (2S,3S)-3-Hydroxy-2-methylbutanoyl-CoA <=> 2-Methylbut-2-enoyl-CoA + H2O (R04204, EC 4.2.1.17). Catalysed by 3-hydroxyacyl-CoA dehydrogenase / enoyl-CoA hydratase / 3-hydroxybutyryl-CoA epimerase: fadJ_1 (MARI_06650); 3-hydroxyacyl-CoA dehydrogenase / enoyl-CoA hydratase / 3-hydroxybutyryl-CoA epimerase / enoyl-CoA isomerase: fadB (MARI_08980).
- (2S,3S)-3-Hydroxy-2-methylbutanoyl-CoA <=> 2-Methylacetoacetyl-CoA. (2S,3S)-3-Hydroxy-2-methylbutanoyl-CoA + NAD+ <=> 2-Methylacetoacetyl-CoA + NADH + H+ (R04203, EC 1.1.1.35). Catalysed by 3-hydroxyacyl-CoA dehydrogenase / enoyl-CoA hydratase / 3-hydroxybutyryl-CoA epimerase: fadJ_1; 3-hydroxyacyl-CoA dehydrogenase / enoyl-CoA hydratase / 3-hydroxybutyryl-CoA epimerase / enoyl-CoA isomerase: fadB.
- 2-Methylacetoacetyl-CoA => Propanoyl-CoA + Acetyl-CoA. Propanoyl-CoA + Acetyl-CoA <=> CoA + 2-Methylacetoacetyl-CoA (R00927, EC 2.3.1.16). Catalysed by acetyl-CoA acyltransferase: fadA_2 (MARI_08990).
- Acetyl-CoA <=> Acetoacetyl-CoA. 2 Acetyl-CoA <=> CoA + Acetoacetyl-CoA (R00238, EC 2.3.1.16, 2.3.1.9). Catalysed by acetyl-CoA C-acetyltransferase: phaA (MARI_00160), thlA_1 (MARI_04090), fadA_1 (MARI_06660), fadI (MARI_16790), thlA_2 (MARI_18330), bktB (MARI_18360); acetyl-CoA acyltransferase: fadA_2.
- [Dihydrolipoyllysine-residue (2-methylpropanoyl)transferase] S-(2-methylpropanoyl)dihydrolipoyllysine => 2-Methylpropanoyl-CoA + Enzyme N6-(dihydrolipoyl)lysine. 2-Methylpropanoyl-CoA + Enzyme N6-(dihydrolipoyl)lysine <=> CoA + [Dihydrolipoyllysine-residue (2-methylpropanoyl)transferase] S-(2-methylpropanoyl)dihydrolipoyllysine (R02662, EC 2.3.1.168). Catalysed by 2-oxoisovalerate dehydrogenase E2 component (dihydrolipoyl transacylase): bkdB.
- 2-Methylpropanoyl-CoA => 2-Methylprop-2-enoyl-CoA. 2-Methylpropanoyl-CoA + Acceptor <=> 2-Methylprop-2-enoyl-CoA + Reduced acceptor (R02661, EC 1.3.8.7). Catalysed by acyl-CoA dehydrogenase: acdA_2, carC, mmgC_2, bbsG, mmgC_5.
- 2-Methylprop-2-enoyl-CoA => (S)-3-Hydroxyisobutyryl-CoA. 2-Methylprop-2-enoyl-CoA + H2O <=> (S)-3-Hydroxyisobutyryl-CoA (R04224, EC 4.2.1.17). Catalysed by 3-hydroxyacyl-CoA dehydrogenase / enoyl-CoA hydratase / 3-hydroxybutyryl-CoA epimerase: fadJ_1; 3-hydroxyacyl-CoA dehydrogenase / enoyl-CoA hydratase / 3-hydroxybutyryl-CoA epimerase / enoyl-CoA isomerase: fadB.
- (S)-3-Hydroxyisobutyrate <=> (S)-Methylmalonate semialdehyde. (S)-3-Hydroxyisobutyrate + NAD+ <=> (S)-Methylmalonate semialdehyde + NADH + H+ (R05066, EC 1.1.1.31). Catalysed by 3-hydroxyisobutyrate dehydrogenase: mmsB (MARI_18600).
- (S)-Methylmalonate semialdehyde => Methylmalonate. (S)-Methylmalonate semialdehyde + NAD+ + H2O <=> Methylmalonate + NADH + H+ (R03869, EC 1.2.1.3). Catalysed by aldehyde dehydrogenase (NAD+): alkH (MARI_17920).
- 3-Methylcrotonyl-CoA <=> 3-Hydroxyisovaleryl-CoA. 3-Hydroxyisovaleryl-CoA <=> 3-Methylcrotonyl-CoA + H2O (R04137, EC 4.2.1.17). Catalysed by 3-hydroxyacyl-CoA dehydrogenase / enoyl-CoA hydratase / 3-hydroxybutyryl-CoA epimerase: fadJ_1; 3-hydroxyacyl-CoA dehydrogenase / enoyl-CoA hydratase / 3-hydroxybutyryl-CoA epimerase / enoyl-CoA isomerase: fadB.
- Acetoacetate <=> Acetoacetyl-CoA. Succinyl-CoA + Acetoacetate <=> Succinate + Acetoacetyl-CoA (R00410, EC 2.8.3.5). Catalysed by 3-oxoacid CoA-transferase subunit A: scoA (MARI_16670); 3-oxoacid CoA-transferase subunit B: scoB (MARI_16660).
- Acetoacetate => Acetoacetyl-CoA. ATP + Acetoacetate + CoA <=> AMP + Diphosphate + Acetoacetyl-CoA (R01357, EC 6.2.1.16). Catalysed by acetoacetyl-CoA synthetase: acsA_1 (MARI_01820), acsA_3 (MARI_27130).
- L-Valine <=> 3-Methyl-2-oxobutanoic acid. L-Valine + 2-Oxoglutarate <=> 3-Methyl-2-oxobutanoic acid + L-Glutamate (R01214, EC 2.6.1.42). Catalysed by branched-chain amino acid aminotransferase: ilvE.
- L-Valine <=> 3-Methyl-2-oxobutanoic acid. L-Valine + H2O + NAD+ <=> 3-Methyl-2-oxobutanoic acid + Ammonia + NADH + H+ (R01434, EC 1.4.1.9). Catalysed by leucine dehydrogenase: ldh.
- 2-Methyl-3-oxopropanoate => Propanoyl-CoA. 2-Methyl-3-oxopropanoate + CoA + NAD+ <=> Propanoyl-CoA + CO2 + NADH + H+ (R00922, EC 1.2.1.27). Catalysed by malonate-semialdehyde dehydrogenase (acetylating) / methylmalonate-semialdehyde dehydrogenase: mmsA (MARI_18640), bauC (MARI_33710).
- L-Isoleucine <=> (S)-3-Methyl-2-oxopentanoic acid. L-Isoleucine + 2-Oxoglutarate <=> (S)-3-Methyl-2-oxopentanoic acid + L-Glutamate (R02199, EC 2.6.1.42). Catalysed by branched-chain amino acid aminotransferase: ilvE.
- L-3-Aminoisobutanoate <=> (S)-Methylmalonate semialdehyde. L-3-Aminoisobutanoate + 2-Oxoglutarate <=> (S)-Methylmalonate semialdehyde + L-Glutamate (R04188, EC 2.6.1.22). Catalysed by 4-aminobutyrate aminotransferase / (S)-3-amino-2-methylpropionate transaminase / 5-aminovalerate transaminase: davT_2 (MARI_27740).

Compounds on the reference map, across all species:
Acetyl-CoA; Thiamin diphosphate; Succinyl-CoA; Propanoyl-CoA; L-Leucine; 3-Methyl-2-oxobutanoic acid; Acetoacetate; L-Valine; 4-Methyl-2-oxopentanoate; Acetoacetyl-CoA; 2-Methyl-3-oxopropanoate; (S)-3-Hydroxy-3-methylglutaryl-CoA; L-Isoleucine; 2-Methylpropanoyl-CoA; (S)-3-Methyl-2-oxopentanoic acid; (S)-Methylmalonyl-CoA; (R)-3-Amino-2-methylpropanoate; (R)-Methylmalonyl-CoA; Methylmalonate; 3-Methylbutanoyl-CoA; 3-Methylcrotonyl-CoA; 3-Methylglutaconyl-CoA; L-3-Aminoisobutanoate; 2-Methylacetoacetyl-CoA; 2-Methylbut-2-enoyl-CoA; 2-Methylprop-2-enoyl-CoA; (2S,3S)-3-Hydroxy-2-methylbutanoyl-CoA; Branched chain fatty acid; 3-Hydroxyisovaleryl-CoA; (S)-3-Hydroxyisobutyryl-CoA; (S)-3-Hydroxyisobutyrate; (S)-Methylmalonate semialdehyde; Enzyme N6-(lipoyl)lysine; Enzyme N6-(dihydrolipoyl)lysine; 3-Methyl-1-hydroxybutyl-ThPP; [Dihydrolipoyllysine-residue (2-methylpropanoyl)transferase] S-(3-methylbutanoyl)dihydrolipoyllysine; 2-Methyl-1-hydroxypropyl-ThPP; [Dihydrolipoyllysine-residue (2-methylpropanoyl)transferase] S-(2-methylpropanoyl)dihydrolipoyllysine; 2-Methyl-1-hydroxybutyl-ThPP; [Dihydrolipoyllysine-residue (2-methylpropanoyl)transferase] S-(2-methylbutanoyl)dihydrolipoyllysine; (S)-2-Methylbutanoyl-CoA; 3-Hydroxyisovalerate

This pathway is Valine, leucine and isoleucine degradation - Marinobacter sp. JH2.
KEGG pathway marj00280
Class: Metabolism > Amino acid metabolism

Modules complete in this genome:
- Leucine degradation, leucine => acetoacetate + acetyl-CoA (M00036)

Related pathways:
- Citrate cycle (TCA cycle); Pyrimidine metabolism; Valine, leucine and isoleucine biosynthesis; Propanoate metabolism; Terpenoid backbone biosynthesis
